Phosphatidylglycerol biosynthesis in Acidihalobacter ferrooxydans

Class: Phospholipid metabolism. Proteins placed by automatic annotation (unreviewed entries).

Sub-pathway: phosphatidylglycerol from CDP-diacylglycerol
Step 2 of 2: phosphatidylglycerophosphatase (EC 3.1.3.27). Genes: BW247_14750 (A0A1P8UK33)
  a 1,2-diacyl-sn-glycero-3-phospho-(1'-sn-glycero-3'-phosphate) + H2O = a 1,2-diacyl-sn-glycero-3-phospho-(1'-sn-glycerol) + phosphate [RHEA:33751]
